# Alanine, aspartate and glutamate metabolism - Ipomoea nil (Japanese morning glory)
KEGG pathway ini00250
Organism: Ipomoea nil (Japanese morning glory) (Eukaryotes > Plants > Eudicots > Morning-glory family)
The steps and any description are KEGG's general ones. This genome's genes are matched to them by orthology.
Class: Metabolism > Amino acid metabolism

GABA (gamma-Aminobutyrate) shunt (module M00027, complete in this genome)
(1) L-Glutamate => 4-Aminobutanoate. L-Glutamate <=> 4-Aminobutanoate + CO2 (R00261, EC 4.1.1.15). Catalysed by glutamate decarboxylase: 109171914, 109167690, 109177525.
(2) 4-Aminobutanoate <=> Succinate semialdehyde. 4-Aminobutanoate + Pyruvate <=> Succinate semialdehyde + L-Alanine (R10178, EC 2.6.1.96). Catalysed by 4-aminobutyrate---pyruvate transaminase: 109187554, 109157385.
(3) Succinate semialdehyde => Succinate. Succinate semialdehyde + NAD+ + H2O <=> Succinate + NADH + H+ (R00713, EC 1.2.1.24). Catalysed by succinate-semialdehyde dehydrogenase, mitochondrial: 109190816.

Further reactions
* L-Glutamate <=> Ammonia + 2-Oxoglutarate. L-Glutamate + NAD+ + H2O <=> 2-Oxoglutarate + Ammonia + NADH + H+ (R00243, EC 1.4.1.3). Catalysed by glutamate dehydrogenase (NAD(P)+): 109170031, 109150155, 109186186, 109146576, 109150511.
* L-Glutamine + 2-Oxoglutarate => L-Glutamate. 2 L-Glutamate + NAD+ <=> L-Glutamine + 2-Oxoglutarate + NADH + H+ (R00093, EC 1.4.1.14). Catalysed by glutamate synthase (NADH): 109183410.
* L-Glutamate <=> Ammonia + 2-Oxoglutarate. L-Glutamate + NADP+ + H2O <=> 2-Oxoglutarate + Ammonia + NADPH + H+ (R00248, EC 1.4.1.3, 1.4.1.4). Catalysed by glutamate dehydrogenase (NAD(P)+): 109170031, 109150155, 109186186, 109146576, 109150511; glutamate dehydrogenase (NADP+): 109187895.
* L-Glutamate => L-Glutamine. ATP + L-Glutamate + Ammonia <=> ADP + Orthophosphate + L-Glutamine (R00253, EC 6.3.1.2). Catalysed by glutamine synthetase: 109169074, 109180381, 109177843, 109172635, 109153534, 109163112.
* L-Glutamine => Ammonia + L-Glutamate. L-Glutamine + H2O <=> L-Glutamate + Ammonia (R00256, EC 6.3.5.5). Catalysed by carbamoyl-phosphate synthase large subunit: 109188737, 109193014; carbamoyl-phosphate synthase small subunit: 109191574, 109193409.
* L-Glutamine => Carbamoyl phosphate. 2 ATP + L-Glutamine + HCO3- + H2O <=> 2 ADP + Orthophosphate + L-Glutamate + Carbamoyl phosphate (R00575, EC 6.3.5.5). Catalysed by carbamoyl-phosphate synthase large subunit: 109188737, 109193014; carbamoyl-phosphate synthase small subunit: 109191574, 109193409.
* 2-Oxoglutaramate => 2-Oxoglutarate. 2-Oxoglutaramate + H2O <=> 2-Oxoglutarate + Ammonia (R00269, EC 3.5.1.3). Catalysed by omega-amidase: 109186790, 109183173.
* L-Glutamine => D-Glucosamine 6-phosphate. L-Glutamine + D-Fructose 6-phosphate <=> L-Glutamate + D-Glucosamine 6-phosphate (R00768, EC 2.6.1.16). Catalysed by glutamine---fructose-6-phosphate transaminase (isomerizing): 109156094, 109169431.
* L-Glutamine => 5-Phosphoribosylamine. 5-Phosphoribosylamine + Diphosphate + L-Glutamate <=> L-Glutamine + 5-Phospho-alpha-D-ribose 1-diphosphate + H2O (R01072, EC 2.4.2.14). Catalysed by amidophosphoribosyltransferase: 109165542, 109161427.
* (S)-1-Pyrroline-5-carboxylate <=> L-Glutamate. (S)-1-Pyrroline-5-carboxylate + NAD+ + 2 H2O <=> L-Glutamate + NADH + H+ (R00707, EC 1.2.1.88). Catalysed by 1-pyrroline-5-carboxylate dehydrogenase: 109191915.
* (S)-1-Pyrroline-5-carboxylate <=> L-Glutamate. (S)-1-Pyrroline-5-carboxylate + NADP+ + 2 H2O <=> L-Glutamate + NADPH + H+ (R00708, EC 1.2.1.88). Catalysed by 1-pyrroline-5-carboxylate dehydrogenase: 109191915.
* L-Alanine <=> Pyruvate. L-Alanine + 2-Oxoglutarate <=> Pyruvate + L-Glutamate (R00258, EC 2.6.1.2). Catalysed by alanine transaminase: 109192424; glutamate--glyoxylate aminotransferase: 109172057.
* L-Alanine => Pyruvate. L-Alanine + Glyoxylate <=> Pyruvate + Glycine (R00369, EC 2.6.1.44). Catalysed by alanine-glyoxylate transaminase / (R)-3-amino-2-methylpropionate-pyruvate transaminase: 109164010, 109157724, 109172562; alanine-glyoxylate transaminase / serine-glyoxylate transaminase / serine-pyruvate transaminase: 109152312; glutamate--glyoxylate aminotransferase: 109172057.
* 2-Oxosuccinamate => Oxaloacetate. 2-Oxosuccinamate + H2O <=> Oxaloacetate + Ammonia (R00348, EC 3.5.1.3). Catalysed by omega-amidase: 109186790, 109183173.
* L-Aspartate <=> Oxaloacetate. L-Aspartate + 2-Oxoglutarate <=> Oxaloacetate + L-Glutamate (R00355, EC 2.6.1.1). Catalysed by aspartate aminotransferase, chloroplastic: 109169558; aspartate aminotransferase, cytoplasmic: 109186909, 109178694; aspartate aminotransferase, mitochondrial: 109146939, 109159193, 109188052.
* L-Aspartate => Oxaloacetate. L-Aspartate + H2O + Oxygen <=> Oxaloacetate + Ammonia + Hydrogen peroxide (R00357, EC 1.4.3.16). Catalysed by L-aspartate oxidase: 109180801, 109180154.
* L-Asparagine => L-Aspartate. L-Asparagine + H2O <=> L-Aspartate + Ammonia (R00485, EC 3.5.1.1). Catalysed by L-asparaginase / beta-aspartyl-peptidase: 109162833, 109170626, 109152660.
* L-Aspartate <=> L-Asparagine. ATP + L-Aspartate + L-Glutamine + H2O <=> AMP + Diphosphate + L-Asparagine + L-Glutamate (R00578, EC 6.3.5.4). Catalysed by asparagine synthase (glutamine-hydrolysing): 109177688, 109182791, 109163350.
* L-Aspartate => N6-(1,2-Dicarboxyethyl)-AMP. GTP + IMP + L-Aspartate <=> GDP + Orthophosphate + N6-(1,2-Dicarboxyethyl)-AMP (R01135, EC 6.3.4.4). Catalysed by adenylosuccinate synthase: 109161887, 109159481.
* N6-(1,2-Dicarboxyethyl)-AMP => Fumarate. N6-(1,2-Dicarboxyethyl)-AMP <=> Fumarate + AMP (R01083, EC 4.3.2.2). Catalysed by adenylosuccinate lyase: 109181892, 109160797.
* L-Aspartate => N-Carbamoyl-L-aspartate. Carbamoyl phosphate + L-Aspartate <=> Orthophosphate + N-Carbamoyl-L-aspartate (R01397, EC 2.1.3.2). Catalysed by aspartate carbamoyltransferase catalytic subunit: 109162177.
* L-Aspartate => N-(L-Arginino)succinate. ATP + L-Citrulline + L-Aspartate <=> AMP + Diphosphate + N-(L-Arginino)succinate (R01954, EC 6.3.4.5). Catalysed by argininosuccinate synthase: 109161857.
* N-(L-Arginino)succinate => Fumarate. N-(L-Arginino)succinate <=> Fumarate + L-Arginine (R01086, EC 4.3.2.1). Catalysed by argininosuccinate lyase: 109152794, 109177431.

Modules complete in this genome
* GABA (gamma-Aminobutyrate) shunt (M00027)
